KBase model GCF_000023945.1: Lipopolysaccharide biosynthesis
Organism: Halorhabdus utahensis DSM 12940
18 reactions.
The model file names no subsystems; reactions are grouped by the subsystem or pathway that their identifiers have in BiGG, VMH, KEGG or MetaCyc, so a group may be only a fragment of its pathway.

1. phosphoenolpyruvate:D-arabinose-5-phosphate C-(1-carboxyvinyl)transferase (phosphate-hydrolysing, 2-carboxy-2-oxoethyl-forming) (rxn02331_c0), EC 2.5.1.55, 4.1.2.16
   H2O + Phosphoenolpyruvate + D-Arabinose5-phosphate => Phosphate + 3-Deoxy-D-manno-octulosonate8-phosphate  (cytosol)
   KEGG R03254

2. 3-Deoxy-D-manno-octulosonate-8-phosphate 8-phosphohydrolase (rxn02404_c0), EC 3.1.3.45
   H2O + 3-Deoxy-D-manno-octulosonate8-phosphate => Phosphate + KDO  (cytosol)
   KEGG R03350

3. CTP:3-deoxy-D-manno-octulosonate cytidylyltransferase (rxn02405_c0), EC 2.7.7.38
   CTP + KDO => PPi + H+ + CMP-KDO  (cytosol)
   KEGG R03351

4. CMP-3-deoxy-D-manno-oct-2-ulosonate:lipid IVA 3-deoxy-D-manno-oct-2-ulosonate transferase (rxn03182_c0), EC 2.4.99.12
   CMP-KDO + Lipid IV(A) => CMP + H+ + KDO-lipid IV(A)  (cytosol)
   KEGG R04658

5. CMP-3-deoxy-D-manno-oct-2-ulosonate:(KDO)-lipid IVA 3-deoxy-D-manno-oct-2-ulosonate transferase (rxn03439_c0), EC 2.4.99.13
   CMP-KDO + KDO-lipid IV(A) => CMP + H+ + kdo2-lipid iva  (cytosol)
   KEGG R06285

6. Endotoxin Synthesis (lauroyl transferase) (rxn06865_c0), EC 2.3.1.-, 2.3.1.241
   kdo2-lipid iva + Dodecanoyl-ACP => Lauroyl-KDO2-lipid IV(A) + ACP  (cytosol)
   KEGG R05146

7. Endotoxin Synthesis (myristoyl transferase) (rxn06848_c0), EC 2.3.1.-
   Lauroyl-KDO2-lipid IV(A) + Myristoyl-ACP => kdo2-lipid a + ACP  (cytosol)
   KEGG R05075

8. D-glycero-beta-D-manno-heptose-7-phosphate aldose-ketose-isomerase (rxn03917_c0), EC 5.3.1.28
   Sedoheptulose7-phosphate => D-Glycero-D-manno-heptose7-phosphate  (cytosol)
   KEGG R09768

9. ATP:D-glycero-beta-D-manno-heptose 7-phosphate 1-phosphotransferase (rxn03918_c0), EC 2.7.1.167
   ATP + D-Glycero-D-manno-heptose7-phosphate => ADP + H+ + D-Glycero-D-manno-heptose1-7-bisphosphate  (cytosol)
   KEGG R05646

10. D-glycero-beta-D-manno-heptose 1,7-bisphosphate 7-phosphohydrolase (rxn03919_c0), EC 3.1.3.82
   H2O + D-Glycero-D-manno-heptose1-7-bisphosphate => Phosphate + D-Glycero-D-manno-heptose1-phosphate  (cytosol)
   KEGG R05647

11. ATP:D-glycero-beta-D-manno-heptose 1-phosphate adenylyltransferase (rxn03916_c0), EC 2.7.7.70
   ATP + D-Glycero-D-manno-heptose1-phosphate => PPi + ADP-D-glycero-D-manno-heptose  (cytosol)
   KEGG R05644

12. ADP-D-glycero-D-manno-heptose 6-epimerase (rxn03511_c0), EC 5.1.3.20
   ADP-D-glycero-D-manno-heptose => ADP-L-glycero-D-manno-heptose  (cytosol)
   KEGG R05176

13. (R)-3-Hydroxytetradecanoly-[acyl-carrier-protein]:UDP-N-acetyl-glucosamine 3-O-(3-hydroxytetradecanoyl)transferase (rxn06729_c0), EC 2.3.1.129
   UDP-N-acetylglucosamine + H+ + HMA => UDP-3-O-(beta-hydroxymyristoyl)-N-acetylglucosamine + ACP  (cytosol)
   KEGG R04567

14. UDP-3-O-[(3R)-3-hydroxymyristoyl]-N-acetylglucosamine amidohydrolase (rxn03146_c0), EC 3.5.1.108
   H2O + UDP-3-O-(beta-hydroxymyristoyl)-N-acetylglucosamine => Acetate + UDP-3-O-(beta-hydroxymyristoyl)-D-glucosamine  (cytosol)
   KEGG R04587

15. (3R)-3-hydroxymyristoyl-[acyl-carrier protein]:UDP-3-O-[(3R)-3-hydroxymyristoyl]-alpha-D-glucosamine N-acetyltransferase (rxn06723_c0), EC 2.3.1.191
   UDP-3-O-(beta-hydroxymyristoyl)-D-glucosamine + HMA => UDP-2,3-bis(3-hydroxytetradecanoyl)glucosamine + ACP  (cytosol)
   KEGG R04550

16. UDP-2,3-bis(3-hydroxytetradecanoyl)glucosamine:2,3-bis-(3-hydroxytetradecanoyl)-alpha-D-glucosaminyl-1-phosphate 2,3-bis(3-hydroxytetradecanoyl)-glucosaminyltransferase (rxn03159_c0), EC 2.4.1.182
   UDP-2,3-bis(3-hydroxytetradecanoyl)glucosamine + Lipid X => UDP + Lipid A disaccharide  (cytosol)
   KEGG R04606

17. ATP:2,3,2',3'-tetrakis(3-hydroxytetradecanoyl)-D-glucosaminyl-beta-D-1,6-glucosaminyl-alpha-phosphate 4-O'-phosphotransferase (rxn03181_c0), EC 2.7.1.130
   ATP + Lipid A disaccharide => ADP + H+ + Lipid IV(A)  (cytosol)
   KEGG R04657

18. UDP-2,3-bis[(3R)-3-hydroxymyristoyl]-alpha-D-glucosamine 2,3-bis[(3R)-3-hydroxymyristoyl]-beta-D-glucosaminyl 1-phosphate phosphohydrolase (rxn03130_c0), EC 3.6.1.54
   H2O + UDP-2,3-bis(3-hydroxytetradecanoyl)glucosamine => 2 H+ + UMP + Lipid X  (cytosol)
   KEGG R04549